MapMan bin: Coenzyme metabolism > iron-sulfur cluster assembly machinery > mitochondrial ISC system > transfer phase > assembly factor (INDL)
Species: Cucumis sativus
Database: MapMan bin assignment (MapMan store resource 536)
Identifier: 7.11.2.2.3
Parent bin: Coenzyme metabolism > iron-sulfur cluster assembly machinery > mitochondrial ISC system > transfer phase

Genes assigned to this bin (1):
- csav3_6g036790
